A KEGG organism pathway
Organism: Procambarus clarkii (red swamp crayfish) (Eukaryotes > Animals > other Arthropods > Crustaceans)
The steps and any description are KEGG's general ones. This genome's genes are matched to them by orthology.

Reactions
- O-1-Alk-1-enyl-2-acyl-sn-glycero-3-phosphoethanolamine => 1-(1-Alkenyl)-sn-glycero-3-phosphoethanolamine. O-1-Alk-1-enyl-2-acyl-sn-glycero-3-phosphoethanolamine + H2O <=> 1-(1-Alkenyl)-sn-glycero-3-phosphoethanolamine + Carboxylate (R07379, EC 3.1.1.4). Catalysed by secretory phospholipase A2: 123756410, 123773690; calcium-independent phospholipase A2: iPLA2-VIA (123745532), 123756497, 138368640.
- 1-(1-Alkenyl)-sn-glycero-3-phosphoethanolamine => 1-(1-Alkenyl)-sn-glycerol. 1-(1-Alkenyl)-sn-glycero-3-phosphoethanolamine + H2O <=> 1-(1-Alkenyl)-sn-glycerol + Ethanolamine phosphate (R07380, EC 3.1.4.-). Catalysed by ectonucleotide pyrophosphatase/phosphodiesterase family member 6: 123747528.
- 1-(1-Alkenyl)-sn-glycero-3-phosphoethanolamine => 1-(1-Alkenyl)-sn-glycero-3-phosphate. 1-(1-Alkenyl)-sn-glycero-3-phosphoethanolamine + H2O <=> 1-(1-Alkenyl)-sn-glycero-3-phosphate + Ethanolamine (R07388, EC 3.1.4.39). Catalysed by ectonucleotide pyrophosphatase/phosphodiesterase family member 2: 123745445; lysophospholipase D: 123759590.
- O-1-Alk-1-enyl-2-acyl-sn-glycero-3-phosphoethanolamine => 2-Acyl-1-(1-alkenyl)-sn-glycero-3-phosphate. O-1-Alk-1-enyl-2-acyl-sn-glycero-3-phosphoethanolamine + H2O <=> 2-Acyl-1-(1-alkenyl)-sn-glycero-3-phosphate + Ethanolamine (R07385, EC 3.1.4.4). Catalysed by phospholipase D1/2: 123745554, 123761730, 123762051, 123771874, 123771876, 123771877; phospholipase D3/4: 123769480.
- 2-Acetyl-1-alkyl-sn-glycero-3-phosphocholine => 1-Organyl-2-lyso-sn-glycero-3-phosphocholine. 2-Acetyl-1-alkyl-sn-glycero-3-phosphocholine + H2O <=> 1-Organyl-2-lyso-sn-glycero-3-phosphocholine + Acetate (R04452, EC 3.1.1.47). Catalysed by platelet-activating factor acetylhydrolase: 123771697, 123771698; platelet-activating factor acetylhydrolase IB subunit alpha: Lis-1 (123769251); platelet-activating factor acetylhydrolase IB subunit beta/gamma: Paf-AHalpha (123774069).
- 1-Organyl-2-lyso-sn-glycero-3-phosphocholine => 2-Acetyl-1-alkyl-sn-glycero-3-phosphocholine. Acetyl-CoA + 1-Organyl-2-lyso-sn-glycero-3-phosphocholine <=> CoA + 2-Acetyl-1-alkyl-sn-glycero-3-phosphocholine (R03437, EC 2.3.1.67). Catalysed by lysophosphatidylcholine acyltransferase / lyso-PAF acetyltransferase: LPCAT (123754011).
- 1-Organyl-2-lyso-sn-glycero-3-phosphocholine => 1-Radyl-2-acyl-sn-glycero-3-phosphocholine. Acyl-CoA + 1-Organyl-2-lyso-sn-glycero-3-phosphocholine <=> CoA + 1-Radyl-2-acyl-sn-glycero-3-phosphocholine (R03438, EC 2.3.1.23). Catalysed by lysophosphatidylcholine acyltransferase / lyso-PAF acetyltransferase: LPCAT.
- 1-Radyl-2-acyl-sn-glycero-3-phosphocholine => 1-Organyl-2-lyso-sn-glycero-3-phosphocholine. 1-Radyl-2-acyl-sn-glycero-3-phosphocholine + H2O <=> 1-Organyl-2-lyso-sn-glycero-3-phosphocholine + Carboxylate (R07387, EC 3.1.1.4). Catalysed by secretory phospholipase A2: 123756410, 123773690; calcium-independent phospholipase A2: iPLA2-VIA, 123756497, 138368640.
- 1-Alkyl-2-acylglycerophosphoethanolamine => O-1-Alk-1-enyl-2-acyl-sn-glycero-3-phosphoethanolamine. 1-Alkyl-2-acylglycerophosphoethanolamine + 2 Ferrocytochrome b5 + Oxygen + 2 H+ <=> O-1-Alk-1-enyl-2-acyl-sn-glycero-3-phosphoethanolamine + 2 Ferricytochrome b5 + 2 H2O (R04571, EC 1.14.19.77). Catalysed by plasmanylethanolamine desaturase: Kua (123771749).
- Acylglycerone phosphate => O-Alkylglycerone phosphate. Acylglycerone phosphate + Long-chain alcohol <=> O-Alkylglycerone phosphate + Long-chain acid anion (R04311, EC 2.5.1.26). Catalysed by alkyldihydroxyacetonephosphate synthase: Agps (123758271).

Name of this pathway: Ether lipid metabolism - Procambarus clarkii (red swamp crayfish)
KEGG pathway pcla00565
Class: Metabolism > Lipid metabolism
